Vesicle trafficking > post-Golgi trafficking > target membrane fusion > membrane fusion complexes > non-SNARE-type phytolongin
Acer truncatum, MapMan bin assignment (PLAZA 5.0)

Identifier: 22.3.5.1.6
Parent bin: Vesicle trafficking > post-Golgi trafficking > target membrane fusion > membrane fusion complexes

Genes assigned to this bin (2):
- Atru.chr12.2223
- Atru.chr13.2583
